Secondary metabolism > terpenoids > mevalonate pathway > 3-hydroxy-3-methylglutaryl-CoA reductase
Hordeum vulgare, MapMan bin assignment (PLAZA 5.0)

Identifier: 9.1.1.3
Parent bin: Secondary metabolism > terpenoids > mevalonate pathway

Genes assigned to this bin (3):
- Horvu_MOREX_5H01G430100
- Horvu_MOREX_6H01G427200
- Horvu_MOREX_7H01G309000
